Fatty acid activation in Nitriliruptor alkaliphilus DSM 45188
Subsystem of EMBL GEMs Nitriliruptor alkaliphilus DSM 45188, a genome-scale metabolic model of Nitriliruptor alkaliphilus DSM 45188. It holds 4 reactions and 8 genes.
The model file names no subsystems; reactions are grouped by the subsystem or pathway that their identifiers have in BiGG, VMH, KEGG or MetaCyc, so a group may be only a fragment of its pathway.

1. Fatty acid  CoA ligase  hexadecanoate, EC 6.2.1.3
   ATP + CoA + Hexadecanoate (n-C16:0) => AMP + Palmitoyl-CoA (n-C16:0CoA) + Diphosphate  (cytosol)
   Genes: WP_052665436.1 or WP_052666005.1 or WP_052666585.1 or WP_052667546.1 or WP_052668598.1 or WP_052668703.1 or WP_052669224.1 or WP_083441521.1

2. Fatty acid  CoA ligase  hexadecenoate
   ATP + CoA + Hexadecenoate (n-C16:1) => AMP + Hexadecenoyl-CoA (n-C16:1CoA) + Diphosphate  (cytosol)
   Genes: WP_052666005.1 or WP_052667546.1 or WP_052668598.1 or WP_052668703.1

3. Fatty acid  CoA ligase  octadecanoate, EC 6.2.1.3
   ATP + CoA + Octadecanoate (n-C18:0) => AMP + Diphosphate + Stearoyl-CoA (n-C18:0CoA)  (cytosol)
   Genes: WP_083441521.1

4. Fatty acid  CoA ligase  octadecenoate
   ATP + CoA + Octadecenoate (n-C18:1) => AMP + Octadecenoyl-CoA (n-C18:1CoA) + Diphosphate  (cytosol)
   Genes: WP_052666005.1 or WP_052667546.1 or WP_052668598.1 or WP_052668703.1

Genes: WP_052665436.1, WP_052666005.1, WP_052666585.1, WP_052667546.1, WP_052668598.1, WP_052668703.1, WP_052669224.1, WP_083441521.1